betulinate biosynthesis

Organism: Anacardium occidentale
Source: CashewCyc enzyme list, placed on PMN pathways by enzyme name (computationally predicted pathway/genome database)

Steps:
1. lupeol + NADPH + dioxygen + H+ => betulin + NADP+ + H2O (EC 1.14.13; RXN-13497)
   enzyme: beta-amyrin 28-monooxygenase, encoded by Anaoc.0007s0231, Anaoc.0020s0774, Anaoc.0020s0775, Anaoc.0020s0776, Anaoc.0009s1395, Anaoc.0011s1355, Anaoc.0011s1349, Anaoc.0753s0001, Anaoc.0753s0003, Anaoc.0753s0004, Anaoc.0010s0918, Anaoc.0010s0902, Anaoc.0005s1123, Anaoc.0802s0005, Anaoc.0009s1262, Anaoc.1134s0001
2. betulin + NADPH + H+ + dioxygen => betulinic aldehyde + NADP+ + 2 H2O (EC 1.14.19; RXN-13498)
   enzyme: beta-amyrin 28-monooxygenase, encoded by Anaoc.0007s0231, Anaoc.0020s0774, Anaoc.0020s0775, Anaoc.0020s0776, Anaoc.0009s1395, Anaoc.0011s1355, Anaoc.0011s1349, Anaoc.0753s0001, Anaoc.0753s0003, Anaoc.0753s0004, Anaoc.0010s0918, Anaoc.0010s0902, Anaoc.0005s1123, Anaoc.0802s0005, Anaoc.0009s1262, Anaoc.1134s0001
3. betulinic aldehyde + NADPH + dioxygen => betulinate + NADP+ + H2O (EC 1.14.13; RXN-13499)
   enzyme: beta-amyrin 28-monooxygenase, encoded by Anaoc.0007s0231, Anaoc.0020s0774, Anaoc.0020s0775, Anaoc.0020s0776, Anaoc.0009s1395, Anaoc.0011s1355, Anaoc.0011s1349, Anaoc.0753s0001, Anaoc.0753s0003, Anaoc.0753s0004, Anaoc.0010s0918, Anaoc.0010s0902, Anaoc.0005s1123, Anaoc.0802s0005, Anaoc.0009s1262, Anaoc.1134s0001

Genes (16): Anaoc.0007s0231, Anaoc.0020s0774, Anaoc.0020s0775, Anaoc.0020s0776, Anaoc.0009s1395, Anaoc.0011s1355, Anaoc.0011s1349, Anaoc.0753s0001, Anaoc.0753s0003, Anaoc.0753s0004, Anaoc.0010s0918, Anaoc.0010s0902, Anaoc.0005s1123, Anaoc.0802s0005, Anaoc.0009s1262, Anaoc.1134s0001

Identifier: PWY-7067
Pathway class: Triterpenoid Biosynthesis
Linked pathways: lupeol -> lupeol biosynthesis
Evidence in the reference record: computational

Summary (from the reference record of this pathway):
Betulinate is a hydroxyl pentacyclic triterpenoic acid that occurs naturally in many plants. As many other triterpenoids betulinate (betulinic acid) has been reported to exhibit a variety of pharmacological effects such as cytotoxic activity [PMID 18835348], activation of insulin secretion in pancreatic β-cells [PMID 14733500], anti-human immunodeficiency virus (HIV) activities [PMID 19520182] and antitumor activity [PMID 20075711] by inducing apoptosis in tumor cells [PMID 15802021]. The cyclization of 2,3-oxidosqualene to form lupeol in this pathway is catalyzed by a oxidosqualene cyclase (lupeol synthase) (see lupeol biosynthesis). A microsomal cytochrome P450-dependent oxidase (CYP716A12) catalyzes a series of oxidation reactions at C-28 of the lupeol backbone which results in the formation of betulinate through the intermediates betulin and probably betulinic aldehyde. The multifunctional lupeol 28-oxidase (CYP716A12) was not only able to carry out the three sequential oxidation steps from lupeol towards betulinate but was also found to catalyze the three-step-oxidation of both α-amyrin to form ursolate (acting as α-amyrin 28-oxidase, see ursolate biosynthesis) and β-amyrin to biosynthesize oleanolate (acting as β-amyrin 28-oxidase, see oleanolate biosynthesis) [PMID 22039103]. Besides the multifunctional Medicago lupeol 28-oxidase another cytochrome P450-dependent oxidase (CYP716A15) has been identified in Vitis vinifera through coexpression analysis and shown to catalyze the same series of oxidations on C-28 of the lupeol core structure to form betulinate [PMID 22039103]. Such multifunctional cytochrome P450's functionalizing substrate backbones with a series of oxidative steps have also been reported in the formation of another triterpenoid, i.e. glycyrrhetinate (see glycyrrhetinate biosynthesis) where β-amyrin 11-oxidase (CYP88D6) and 11-oxo-β-amyrin 30-oxidase (CYP72A154) have been shown to carry out a sequential two (on C-11) and three-step substrate oxidation (on C-30), respectively [PMID 18779566] [PMID 22128119].
